Multi-process regulation > calcium-dependent signalling > calcium sensor (CaM)
Asparagus officinalis, MapMan bin assignment (PLAZA 5.0)

Identifier: 27.7.1
Parent bin: Multi-process regulation > calcium-dependent signalling

Genes assigned to this bin (5):
evm.TU.AsparagusV1_02.1999.V1.1, evm.TU.AsparagusV1_08.1936.V1.1, evm.TU.AsparagusV1_05.35.V1.1, evm.TU.AsparagusV1_07.1698.V1.1, evm.TU.AsparagusV1_08.3068.V1.1
